# Asthma - Moschus berezovskii (Chinese forest musk deer)
KEGG pathway mbez05310
Organism: Moschus berezovskii (Chinese forest musk deer) (Eukaryotes > Animals > Mammals > Artiodactyla)
Projected from a reference pathway through KEGG orthologs, so not all of it need apply to this organism.
Class: Human Diseases > Immune disease

Asthma is a complex syndrome with many clinical phenotypes in both adults and children. Its major characteristics include a variable degree of airflow obstruction, bronchial hyperresponsiveness, and airway inflammation. Inhaled allergens encounter antigen presenting cells (APC) that line the airway. Upon recognition of the antigen and activation by APC, naive T cells differentiate into TH2 cells. Activated TH2 stimulate the formation of IgE by B cells. IgE molecules bind to IgE receptors located on mast cells. The crosslinking of mast-cell-bound IgE by allergens leads to the release of biologically active mediators (histamine, leukotrienes) by means of degranulation and, so, to the immediate symptoms of allergy. Mast cells also release chemotactic factors that contribute to the recruitment of inflammatory cells, particularly eosinophils, whose proliferation and differentiation from bone marrow progenitors is promoted by IL-5. The activation of eosinophils leads to release of toxic granules and oxygen free radicals that lead to tissue damage and promote the development of chronic inflammation.

Interactions and regulation (reference wiring, genes placed by orthology)
* CD40LG activates CD40.

Genes
* TNF (129543262): tumor necrosis factor isoform X1 [K03156]
* CD40 (129564291): tumor necrosis factor receptor superfamily member 5 isoform X1 [K03160]
* CD40LG (129534816): CD40 ligand [K03161]
* 129558732: interleukin 3 [K04736]
* IL5 (129558706): interleukin-5 [K05428]
* IL4 (129558702): interleukin-4 [K05430]
* IL9 (129558500): interleukin-9 [K05432]
* IL13 (129558703): interleukin-13 [K05435]
* IL10 (129551731): interleukin-10 isoform X1 [K05443]
* 129543058: DLA class II histocompatibility antigen, DR-1 beta chain-like [K06752]
* 129543060: HLA class II histocompatibility antigen, DR alpha chain [K06752]
* 129543211: rano class II histocompatibility antigen, A beta chain-like [K06752]
* 129543214: HLA class II histocompatibility antigen, DM alpha chain isoform X1 [K06752]
* 129543215: SLA class II histocompatibility antigen, DQ haplotype D alpha chain-like [K06752]
* 129543218: HLA class II histocompatibility antigen, DQ alpha 2 chain-like isoform X1 [K06752]
* 129543236: HLA class II histocompatibility antigen, DM beta chain isoform X1 [K06752]
* 129543392: SLA class II histocompatibility antigen, DQ haplotype D alpha chain-like [K06752]
* 129543470: HLA class II histocompatibility antigen, DO alpha chain-like [K06752]
* 129543574: SLA class II histocompatibility antigen, DQ haplotype D alpha chain-like [K06752]
* 129543605: boLa class II histocompatibility antigen, DQB*0101 beta chain-like [K06752]
* 129543630: boLa class II histocompatibility antigen, DQB*0101 beta chain [K06752]
* 129543645: DLA class II histocompatibility antigen, DR-1 beta chain-like isoform X1 [K06752]
* 129543651: HLA class II histocompatibility antigen, DO beta chain [K06752]
* 129543663: boLa class II histocompatibility antigen, DQB*0101 beta chain-like [K06752]
* 129547512: SLA class II histocompatibility antigen, DQ haplotype D alpha chain-like [K06752]
* 129547513: boLa class II histocompatibility antigen, DQB*0101 beta chain-like [K06752]
* 129547514: SLA class II histocompatibility antigen, DQ haplotype D alpha chain-like [K06752]
* 129557775: boLa class II histocompatibility antigen, DQB*0101 beta chain-like [K06752]
* FCER1G (129541196): high affinity immunoglobulin epsilon receptor subunit gamma isoform X1 [K07983]
* FCER1A (129541109): high affinity immunoglobulin epsilon receptor subunit alpha [K08089]
* MS4A2 (129554210): high affinity immunoglobulin epsilon receptor subunit beta [K08090]
* 129536758: C-C motif chemokine 11 [K16597]
